Pathway: Polyketide sugar unit biosynthesis - Wohlfahrtiimonas chitiniclastica
KEGG pathway wcn00523
Organism: Wohlfahrtiimonas chitiniclastica (Prokaryotes > Bacteria > other Gammaproteobacteria > Wohlfahrtiimonas)
Derived from the reference map by orthology, which does not show that the pathway is active here.
Class: Metabolism > Metabolism of terpenoids and polyketides

## dTDP-L-Rha biosynthesis, Glc-1P => dTDP-L-Rha (module M00793, partly present)
1) D-Glucose 1-phosphate => dTDP-glucose. dTTP + D-Glucose 1-phosphate <=> Diphosphate + dTDP-glucose (R02328, EC 2.7.7.24). Catalysed by glucose-1-phosphate thymidylyltransferase: rfbA (PE074_03455).
2) dTDP-glucose => dTDP-4-oxo-6-deoxy-D-glucose. dTDP-glucose <=> dTDP-4-oxo-6-deoxy-D-glucose + H2O (R06513, EC 4.2.1.46). Catalysed by dTDP-glucose 4,6-dehydratase: rfbB (PE074_03450).
3) dTDP-4-oxo-6-deoxy-D-glucose => dTDP-4-dehydro-beta-L-rhamnose. Reaction R06514. No gene is listed for this step.
4) dTDP-4-dehydro-beta-L-rhamnose => dTDP-L-rhamnose. Reaction R02777. No gene is listed for this step.

## Compounds on the reference map, across all species
D-Glucose 1-phosphate; dTDP-4-dehydro-beta-L-rhamnose; dTDP-glucose; dTDP-6-deoxy-beta-L-talose; dTDP-L-rhamnose; dTDP-4-amino-4,6-dideoxy-D-glucose; dTDP-D-glucuronate; dTDP-3,4-dioxo-2,6-dideoxy-D-glucose; dTDP-D-fucose; dTDP-4-dimethylamino-4,6-dideoxy-5-C-methyl-D-allose; dTDP-4-oxo-5-C-methyl-L-rhamnose; dTDP-4-amino-4,6-dideoxy-5-C-methyl-D-allose; dTDP-4-oxo-6-deoxy-D-glucose; dTDP-3-oxo-6-deoxy-D-glucose; dTDP-3-oxo-4,6-dideoxy-D-glucose; dTDP-3-amino-3,4,6-trideoxy-D-glucose; dTDP-D-desosamine; dTDP-6-deoxy-D-allose; dTDP-3-methyl-4-oxo-2,6-dideoxy-L-allose; dTDP-L-mycarose; Maltol; dTDP-L-megosamine; dTDP-L-olivose; dTDP-L-oleandrose; dTDP-4-oxo-2,6-dideoxy-D-glucose; dTDP-3-amino-3,6-dideoxy-D-glucose; dTDP-4-oxo-6-deoxy-D-allose; dTDP-4-oxo-2,6-dideoxy-L-mannose; dTDP-4-oxo-2,6-dideoxy-D-allose; dTDP-D-mycaminose; dTDP-3-amino-2,3,6-trideoxy-4-keto-D-glucose; dTDP-5-dimethyl-L-lyxose; dTDP-3-oxo-2,6-dideoxy-D-glucose; dTDP-2,6-dideoxy-D-kanosamine; dTDP-D-angolosamine; dTDP-4-oxo-2,3,6-trideoxy-D-glucose; dTDP-4-amino-2,3,4,6-tetradeoxy-D-glucose; dTDP-D-forosamine; dTDP-3-methyl-4-oxo-2,6-dideoxy-D-glucose; dTDP-3-amino-3,6-dideoxy-alpha-D-galactopyranose; dTDP-3-dimethylamino-3,6-dideoxy-alpha-D-galactopyranose; dTDP-3-dehydro-6-deoxy-alpha-D-galactopyranose; dTDP-3-acetamido-3,6-dideoxy-alpha-D-galactopyranose; dTDP-alpha-D-fucofuranose; dTDP-3-O-methyl-4-oxo-2,6-dideoxy-L-mannose; dTDP-3-N,N-dimethylamino-2,3,6-trideoxy-4-keto-D-glucose; dTDP-3-N,N-dimethylamino-4-oxo-2,3,6-trideoxy-L-allose; dTDP-4-hydroxyamino-4,6-dideoxy-alpha-D-glucose; dTDP-4-deoxy-4-thio-alpha-D-digitoxose; dTDP-3-O-methyl-beta-L-rhamnose; dTDP-4-oxo-alpha-D-xylose; dTDP-4-oxo-2-deoxy-alpha-D-pentos-2-ene; dTDP-4-oxo-2-deoxy-beta-L-xylose; dTDP-4-amino-2,4-dideoxy-beta-L-xylose; dTDP-4-methylamino-2,4-dideoxy-beta-L-xylose; dTDP-4-ethylamino-3-O-methyl-2,4-dideoxy-L-threo-pentopyranose; dTDP-3-methyl-4-oxo-alpha-D-ribopyranose; dTDP-madurosamine

## Related pathways
  Novobiocin biosynthesis; Amino sugar and nucleotide sugar metabolism; Streptomycin biosynthesis
